AGORA2 Acinetobacter lwoffii SH145: N-glycan degradation
Organism: Acinetobacter lwoffii SH145
5 reactions and 5 genes.

- CMP-N-acetyl-beta-neuraminate(2-) + alpha-N-acetylneuraminosyl-(2->3)-beta-D-galactosyl-(1->4)-beta-D-glucosylceramide(1-) ⇌ CMP + GD3 + proton in the cytosol. CMP-N-acetylneuraminate:alpha-N-acetylneuraminyl-2,3-beta-D-galactoside alpha-2,8-N-acetylneuraminyltransferase, encoded by HMPREF0017_RS04845.
- alpha-N-Acetylneuraminyl-2,3-beta-D-galactosyl-R + CMP-N-acetyl-beta-neuraminate(2-) ⇌ alpha-N-Acetylneuraminyl-2,8-alpha-N-acetylneuraminyl-2,3-beta-D- galactosyl-R + CMP + proton in the cytosol. CMP-N-acetylneuraminate:alpha-N-acetylneuraminyl-2,3-beta-D-galactoside alpha-2,8-N-acetylneuraminyltransferase, encoded by HMPREF0017_RS04845.
- D-galactopyranose 1-phosphate + Water ⇌ L-Galactose + hydrogenphosphate in the cytosol. beta-L-galactose-1-phosphate phosphohydrolase, encoded by WP_004279345.1.
- D-Fuconate ⇌ 2-Dehydro-3-deoxy-D-fuconate + Water in the cytosol. D-Fuconate hydro-lyase, encoded by WP_004278905.1.
- D-Galactosyl-1,4-beta-D-glucosyl-R + UDP-D-galactose(2-) ⇌ D-Galactosyl-1,3-beta-D-galactosyl-1,4-beta-D-glucosyl-R + proton + UDP in the cytosol. UDP-alpha-D-galactose:D-galactosyl-(1->4)-beta-D-glucosyl-R 3-beta-galactosyltransferase, encoded by HMPREF0017_RS08740 or WP_004280460.1.

Genes: HMPREF0017_RS04845, WP_004279345.1, WP_004278905.1, HMPREF0017_RS08740, WP_004280460.1